Poxalicum (Penicillium-GEMs): L-valine degradation I
Organism: Penicillium oxalicum
6 reactions and 9 genes.
The model file names no subsystems; reactions are grouped by the subsystem or pathway that their identifiers have in BiGG, VMH, KEGG or MetaCyc, so a group may be only a fragment of its pathway.

1. no name ENZRXN-12525
   NAD+ + 3-methyl-2-oxobutanoate + CoA -> NADH + CO2 + isobutanoyl-CoA
   Genes: 8775 and 8508 and 1692 and 9016

2. isobutyryl-CoA dehydrogenase
   FAD (FAD_CCO-CYTOSOL) + H+ (PROTON_CCO-CYTOSOL) + isobutanoyl-CoA -> methylacrylyl-CoA + FADH2
   Genes: 534

3. Methylacrylyl-CoA hydratase
   methylacrylyl-CoA + H2O -> (S)-3-hydroxy-isobutanoyl-CoA
   Genes: 3892

4. 3-hydroxy-2-methylpropanoyl-CoA hydrolase
   (S)-3-hydroxy-isobutanoyl-CoA + H2O -> H+ (PROTON_CCO-CYTOSOL) + CoA + (S)-3-hydroxy-isobutanoate
   Genes: 7365

5. no name ENZRXN-12022
   NAD+ + (S)-3-hydroxy-isobutanoate -> H+ (PROTON_CCO-CYTOSOL) + (S)-methylmalonate-semialdehyde + NADH
   Genes: 7966

6. no name ENZRXN-14192
   (S)-methylmalonate-semialdehyde + NAD+ + CoA + H2O -> NADH + hydrogencarbonate + propanoyl-CoA + H+ (PROTON_CCO-CYTOSOL)
   Genes: 8599

Genes: 8599, 7966, 7365, 3892, 534, 8775, 8508, 1692, 9016